# RNA processing > organelle machinery > RNA modification > C-to-U RNA editing > PPR-type RNA editing factor activities > RNA editing factor (CREF3)

Organism: Solanum lycopersicum
Source: MapMan bin assignment (MapMan store resource 539)

Genes assigned to this bin (1):
- Solyc11g011860

Identifier: 16.6.2.2.4.33
Parent bin: RNA processing > organelle machinery > RNA modification > C-to-U RNA editing > PPR-type RNA editing factor activities
